MapMan bin: Chromatin organisation > nucleosome remodeling > SWR1 chromatin remodeling complex > methylation reader component MBD9
Species: Sorghum bicolor
Database: MapMan bin assignment (PLAZA 5.0)
Identifier: 12.4.4.6
Parent bin: Chromatin organisation > nucleosome remodeling > SWR1 chromatin remodeling complex

Genes assigned to this bin (1):
- LOC8071613 (methyl-CpG-binding domain-containing protein 9)
